One carbon pool by folate in unclassified Ruminococcaceae (metagenomic species pangenome msp_1279)
Subsystem of Gut microbiome atlas model msp_1279, a genome-scale metabolic model of unclassified Ruminococcaceae (metagenomic species pangenome msp_1279). It holds 9 reactions.
The model file names no subsystems; reactions are grouped by the subsystem or pathway that their identifiers have in BiGG, VMH, KEGG or MetaCyc, so a group may be only a fragment of its pathway.

- NADP + 5-10-Methylenetetrahydrofolate <=> NADPH + 5-10-Methenyltetrahydrofolate in the cytosol. 5,10-methylenetetrahydrofolate:NADP+ oxidoreductase (EC 1.5.1.5), no gene assigned.
- H2O + 5-10-Methenyltetrahydrofolate <=> H+ + 10-Formyltetrahydrofolate in the cytosol. 5,10-Methenyltetrahydrofolate 5-hydrolase(decyclizing) (EC 3.5.4.9, 6.3.4.3), no gene assigned.
- 10-Formyltetrahydrofolate + L-Methionyl-tRNA => H+ + Tetrahydrofolate + N-Formylmethionyl-tRNA in the cytosol. 10-Formyltetrahydrofolate:L-methionyl-tRNA N-formyltransferase (EC 2.1.2.9), no gene assigned.
- ATP + Formate + Tetrahydrofolate => ADP + Phosphate + 10-Formyltetrahydrofolate in the cytosol. Formate:tetrahydrofolate ligase (ADP-forming) (EC 3.5.4.9, 6.3.4.3), no gene assigned.
- 2 NAD + Tetrahydrofolate <=> 2 NADH + 2 H+ + Folate in the cytosol. 5,6,7,8-Tetrahydrofolate:NAD+ oxidoreductase (EC 1.5.1.3), no gene assigned.
- H2O + 5-10-Methenyltetrahydrofolate + GAR => 2 H+ + Tetrahydrofolate + N-Formyl-GAR in the cytosol. rxn03005 (EC 2.1.2.2), no gene assigned.
- NADPH + H+ + 5-10-Methylenetetrahydrofolate => NADP + 5-Methyltetrahydrofolate in the cytosol. 5-methyltetrahydrofolate:NADP+ oxidoreductase (EC 1.5.1.20, 1.7.99.5), no gene assigned.
- ATP + 5-Formyltetrahydrofolate => ADP + Phosphate + 5-10-Methenyltetrahydrofolate in the cytosol. 5-Formyltetrahydrofolate cyclo-ligase (ADP-forming) (EC 6.3.3.2), no gene assigned.
- NADH + H+ + 5-10-Methylenetetrahydrofolate => NAD + 5-Methyltetrahydrofolate in the cytosol. 5-methyltetrahydrofolate:NAD+ oxidoreductase (EC 1.5.1.20), no gene assigned.